NADH dehydrogenase in Pseudobutyrivibrio xylanivorans MA3014

Genome GCF_008935055.1 (Clostridia); 3 of 15 orthologous groups present.

- NuoC, NADH:ubiquinone oxidoreductase 27 kD subunit (chain C) (COG0852; EC 7.1.1.2): FXF36_RS06950 (WP_151623091.1, 124 aa)
  a ubiquinone + NADH + 5 H(+)(in) = a ubiquinol + NAD(+) + 4 H(+)(out)
- NuoL, Membrane H+-translocase/NADH:ubiquinone oxidoreductase subunit 5 (chain L)/Multisubunit Na+/H+ antiporter, MnhA subunit (COG1009; EC 7.1.1.2): FXF36_RS06965 (WP_151623094.1, 645 aa)
  a ubiquinone + NADH + 5 H(+)(in) = a ubiquinol + NAD(+) + 4 H(+)(out)
- NuoI, Formate hydrogenlyase subunit 6/NADH:ubiquinone oxidoreductase 23 kD subunit (chain I) (COG1143; EC 7.1.1.2): FXF36_RS04090 (WP_015550587.1, 56 aa), FXF36_RS06940 (WP_151623089.1, 126 aa), FXF36_RS07065 (WP_167511316.1, 1056 aa), FXF36_RS12670 (WP_151624639.1, 263 aa)
  a ubiquinone + NADH + 5 H(+)(in) = a ubiquinol + NAD(+) + 4 H(+)(out)
Not found in this genome: NuoB (COG0377), NuoD (COG0649), NuoK (COG0713), NuoA (COG0838), NuoJ (COG0839), NuoH (COG1005), NuoN (COG1007), NuoM (COG1008), NuoG (COG1034), NuoF (COG1894), NuoE (COG1905), NDUFA12 (COG3761)
